Organism: Aromatoleum aromaticum EbN1, genome GCF_000025965.1 (Betaproteobacteria); 10 of 10 orthologous groups of one pathway present.

- PyrB, Asparta (COG0540; Hte carbamoyltransferase, catalytic subunit): EBN1_RS04900 (WP_011236802.1, 323 aa)
- PyrC, Dihydroorotase (COG0418; EC 3.5.2.3): EBN1_RS04140 (WP_011236652.1, 344 aa)
- AllB, Dihydroorotase (COG0044; EC 3.5.2.3): EBN1_RS04905 (WP_011236803.1, 425 aa)
- PyrD, Dihydroorotate dehydrogenase (COG0167; EC 1.3.5.2): EBN1_RS13850 (WP_011238588.1, 350 aa)
- PyrE, Orotate phosphoribosyltransferase (COG0461; EC 2.4.2.10): EBN1_RS09320 (WP_011237693.1, 215 aa)
- PyrF, Orotidine-5'-phosphate decarboxylase (COG0284; EC 4.1.1.23): EBN1_RS06380 (WP_011237110.1, 271 aa)
- Adk, Adenylate kinase (COG0563; EC 2.7.4.3): EBN1_RS14360 (WP_011238689.1, 217 aa)
- PyrH, Uridylate kinase (COG0528; EC 2.7.4.22): EBN1_RS16975 (WP_011239201.1, 238 aa)
- Ndk, Nucleoside diphosphate kinase (COG0105; EC 2.7.4.6): EBN1_RS03520 (WP_011236530.1, 141 aa)
- PyrG, CTP synthase (UTP-ammonia lyase) (COG0504; EC 6.3.4.2): EBN1_RS17480 (WP_011239302.1, 545 aa)

Pathway or system: Pyrimidine biosynthesis.
